# Cagra.9939s0003 targets

Organism: Capsella grandiflora
Source: PlantRegMap
Method: promoter motif matches that lie in conserved elements or pass the FunTFBS conservation filter

Targets with a functional binding site (FunTFBS) (272):
Cagra.6133s0025, Cagra.10834s0005, Cagra.11315s0002, Cagra.1232s0017, Cagra.6066s0005, Cagra.24333s0004, Cagra.0964s0010, Cagra.1671s0075, Cagra.0056s0004, Cagra.23907s0015, Cagra.0487s0019, Cagra.1725s0125, Cagra.6745s0002, Cagra.0799s0094, Cagra.1671s0292, Cagra.24333s0005, Cagra.2213s0001, Cagra.5249s0001, Cagra.0450s0015, Cagra.1472s0016, Cagra.9217s0025, Cagra.0891s0043, Cagra.3434s0001, Cagra.0964s0005, Cagra.12076s0008,
Cagra.2007s0041, Cagra.1226s0093, Cagra.0568s0078, Cagra.2864s0007, Cagra.3501s0122, Cagra.4138s0028, Cagra.0926s0025, Cagra.0056s0003, Cagra.0380s0017, Cagra.2471s0058, Cagra.0003s0006, Cagra.0891s0038, Cagra.6011s0020, Cagra.0993s0079, Cagra.1742s0024, Cagra.3568s0001, Cagra.0255s0005, Cagra.6942s0045, Cagra.0612s0107, Cagra.1822s0062, Cagra.0736s0029, Cagra.0134s0010, Cagra.2471s0057, Cagra.0736s0009, Cagra.3364s0003,
Cagra.1981s0013, Cagra.5954s0005, Cagra.23907s0009, Cagra.2662s0005, Cagra.1695s0033, Cagra.2991s0010, Cagra.2625s0028, Cagra.6170s0023, Cagra.6160s0010, Cagra.2771s0012, Cagra.0114s0032, Cagra.1508s0052, Cagra.0612s0026, Cagra.1961s0083, Cagra.6133s0026, Cagra.12385s0008, Cagra.0205s0002, Cagra.0578s0028, Cagra.3346s0013, Cagra.0824s0055, Cagra.0255s0042, Cagra.1961s0079, Cagra.0926s0045, Cagra.0086s0015, Cagra.1189s0013,
Cagra.4824s0003, Cagra.1131s0016, Cagra.3125s0008, Cagra.9217s0029, Cagra.1961s0009, Cagra.1725s0039, Cagra.0239s0011, Cagra.0205s0001, Cagra.10840s0013, Cagra.1725s0097, Cagra.0605s0109, Cagra.2961s0032, Cagra.2240s0028, Cagra.2991s0028, Cagra.1961s0082, Cagra.4395s0174, Cagra.0228s0051, Cagra.6624s0025, Cagra.0133s0029, Cagra.1822s0089, Cagra.0402s0057, Cagra.2387s0007, Cagra.4909s0051, Cagra.4627s0004, Cagra.4586s0007,
Cagra.2622s0026, Cagra.0993s0107, Cagra.2636s0010, Cagra.1725s0098, Cagra.1696s0055, Cagra.0026s0031, Cagra.0897s0019, Cagra.5497s0024, Cagra.1508s0132, Cagra.3527s0024, Cagra.1671s0111, Cagra.5557s0006, Cagra.0503s0006, Cagra.1504s0026, Cagra.0612s0065, Cagra.0334s0033, Cagra.3519s0002, Cagra.2238s0008, Cagra.1131s0015, Cagra.4031s0044, Cagra.4610s0001, Cagra.1772s0006, Cagra.1317s0071, Cagra.0844s0049, Cagra.1696s0056,
Cagra.0612s0066, Cagra.1504s0025, Cagra.1504s0032, Cagra.0239s0028, Cagra.6777s0015, Cagra.6745s0005, Cagra.1561s0016, Cagra.8477s0008, Cagra.2438s0006, Cagra.1225s0068, Cagra.0096s0084, Cagra.1013s0021, Cagra.0090s0020, Cagra.1361s0002, Cagra.8005s0012, Cagra.1361s0047, Cagra.3745s0007, Cagra.6845s0003, Cagra.1968s0051, Cagra.3823s0023, Cagra.0925s0023, Cagra.1226s0086, Cagra.0612s0063, Cagra.6777s0002, Cagra.1671s0370,
Cagra.0753s0022, Cagra.0096s0009, Cagra.6624s0028, Cagra.4553s0015, Cagra.1772s0025, Cagra.0897s0020, Cagra.1671s0371, Cagra.1961s0053, Cagra.2306s0027, Cagra.3807s0003, Cagra.0622s0008, Cagra.4306s0003, Cagra.0402s0058, Cagra.0568s0220, Cagra.0712s0035, Cagra.9536s0013, Cagra.2387s0005, Cagra.3356s0047, Cagra.4553s0001, Cagra.0891s0039, Cagra.1013s0020, Cagra.0228s0055, Cagra.1757s0009, Cagra.2350s0035, Cagra.0334s0027,
Cagra.0844s0004, Cagra.0645s0024, Cagra.1718s0015, Cagra.7167s0006, Cagra.0104s0026, Cagra.0618s0009, Cagra.0964s0006, Cagra.0094s0011, Cagra.1443s0013, Cagra.16111s0005, Cagra.0812s0009, Cagra.9128s0001, Cagra.1695s0024, Cagra.0483s0022, Cagra.0568s0107, Cagra.12113s0003, Cagra.6845s0035, Cagra.4395s0175, Cagra.0434s0042, Cagra.1961s0010, Cagra.9729s0001, Cagra.1301s0013, Cagra.0891s0042, Cagra.0380s0016, Cagra.0334s0026,
Cagra.1508s0051, Cagra.1655s0030, Cagra.18779s0001, Cagra.6981s0006, Cagra.5070s0001, Cagra.0926s0041, Cagra.0914s0009, Cagra.0891s0002, Cagra.3528s0008, Cagra.0612s0095, Cagra.4686s0002, Cagra.0090s0019, Cagra.0605s0091, Cagra.1393s0004, Cagra.1062s0035, Cagra.10399s0005, Cagra.3356s0046, Cagra.1961s0102, Cagra.8193s0003, Cagra.0551s0031, Cagra.1671s0134, Cagra.0342s0017, Cagra.1681s0005, Cagra.0050s0017, Cagra.0716s0032,
Cagra.6170s0022, Cagra.0846s0022, Cagra.0917s0072, Cagra.1953s0001, Cagra.1725s0037, Cagra.0434s0043, Cagra.0050s0050, Cagra.0255s0035, Cagra.9908s0002, Cagra.0612s0022, Cagra.1968s0093, Cagra.0906s0014, Cagra.1372s0018, Cagra.4399s0014, Cagra.0551s0032, Cagra.2637s0003, Cagra.5588s0009, Cagra.0202s0039, Cagra.1211s0001, Cagra.2007s0020, Cagra.3501s0117, Cagra.1336s0010, Cagra.2692s0019, Cagra.1952s0032, Cagra.3346s0017,
Cagra.0096s0087, Cagra.2991s0029, Cagra.23907s0008, Cagra.0239s0010, Cagra.3517s0053, Cagra.0612s0073, Cagra.1629s0014, Cagra.2231s0013, Cagra.0434s0005, Cagra.3598s0009, Cagra.4031s0045, Cagra.0834s0026, Cagra.16070s0004, Cagra.0562s0042, Cagra.1472s0014, Cagra.0799s0047, Cagra.1655s0028, Cagra.11598s0005, Cagra.0844s0048, Cagra.0925s0053, Cagra.4456s0012, Cagra.0535s0006

Targets with a motif in a conserved element (419):
Cagra.1508s0173, Cagra.0050s0124, Cagra.0096s0023, Cagra.1232s0006, Cagra.0664s0018, Cagra.2848s0041, Cagra.0914s0018, Cagra.2489s0001, Cagra.4190s0002, Cagra.0926s0004, Cagra.2306s0026, Cagra.1961s0039, Cagra.0202s0034, Cagra.2848s0060, Cagra.2238s0089, Cagra.7254s0010, Cagra.0090s0016, Cagra.0342s0034, Cagra.3501s0051, Cagra.4396s0007, Cagra.3706s0034, Cagra.2991s0012, Cagra.4395s0119, Cagra.1535s0020, Cagra.1787s0006,
Cagra.0578s0024, Cagra.6942s0038, Cagra.11598s0001, Cagra.2622s0038, Cagra.0897s0033, Cagra.23502s0004, Cagra.5070s0022, Cagra.8209s0003, Cagra.7888s0009, Cagra.0418s0001, Cagra.1383s0012, Cagra.2692s0015, Cagra.6845s0066, Cagra.6011s0017, Cagra.1517s0042, Cagra.2519s0049, Cagra.0891s0011, Cagra.3527s0022, Cagra.1671s0314, Cagra.0596s0016, Cagra.2240s0034, Cagra.24049s0002, Cagra.3542s0009, Cagra.0824s0079, Cagra.1889s0012,
Cagra.3166s0055, Cagra.4395s0101, Cagra.0799s0026, Cagra.6845s0043, Cagra.0086s0013, Cagra.1336s0025, Cagra.6845s0005, Cagra.0917s0019, Cagra.2007s0043, Cagra.1157s0023, Cagra.0769s0005, Cagra.5996s0002, Cagra.4395s0019, Cagra.0277s0019, Cagra.2515s0030, Cagra.1310s0011, Cagra.2248s0003, Cagra.0410s0015, Cagra.6011s0025, Cagra.0342s0036, Cagra.0117s0013, Cagra.0434s0037, Cagra.1361s0053, Cagra.0716s0062, Cagra.1561s0004,
Cagra.4734s0006, Cagra.2374s0070, Cagra.0664s0041, Cagra.0027s0015, Cagra.1626s0043, Cagra.6263s0002, Cagra.1361s0045, Cagra.6008s0001, Cagra.1696s0017, Cagra.0007s0006, Cagra.1725s0096, Cagra.9332s0001, Cagra.0483s0033, Cagra.0594s0008, Cagra.0026s0007, Cagra.0568s0241, Cagra.1415s0013, Cagra.8209s0002, Cagra.2519s0030, Cagra.4399s0009, Cagra.1305s0024, Cagra.5650s0004, Cagra.2438s0025, Cagra.1361s0016, Cagra.1226s0076,
Cagra.0483s0076, Cagra.1618s0014, Cagra.0026s0003, Cagra.0618s0007, Cagra.1619s0006, Cagra.0558s0013, Cagra.0834s0040, Cagra.2281s0018, Cagra.8005s0025, Cagra.0551s0003, Cagra.4031s0010, Cagra.0430s0030, Cagra.0487s0010, Cagra.1226s0077, Cagra.1060s0003, Cagra.3501s0043, Cagra.3745s0018, Cagra.0578s0027, Cagra.21650s0001, Cagra.2418s0032, Cagra.0450s0014, Cagra.0133s0081, Cagra.8551s0006, Cagra.0839s0007, Cagra.1393s0006,
Cagra.4237s0002, Cagra.0430s0061, Cagra.0846s0013, Cagra.4396s0072, Cagra.5414s0004, Cagra.0736s0037, Cagra.1399s0003, Cagra.0248s0062, Cagra.1383s0018, Cagra.1443s0014, Cagra.3356s0056, Cagra.0568s0158, Cagra.2098s0009, Cagra.0503s0010, Cagra.2238s0050, Cagra.2961s0037, Cagra.10510s0007, Cagra.4082s0023, Cagra.2848s0042, Cagra.3432s0008, Cagra.0736s0023, Cagra.0844s0047, Cagra.0096s0068, Cagra.6943s0030, Cagra.2494s0015,
Cagra.4396s0031, Cagra.0133s0123, Cagra.4923s0003, Cagra.0891s0090, Cagra.0578s0081, Cagra.1043s0001, Cagra.0596s0029, Cagra.1383s0019, Cagra.4396s0035, Cagra.0430s0021, Cagra.1850s0004, Cagra.0027s0006, Cagra.1301s0001, Cagra.1150s0022, Cagra.0568s0214, Cagra.1508s0139, Cagra.0701s0013, Cagra.1085s0061, Cagra.1451s0018, Cagra.0380s0014, Cagra.1629s0040, Cagra.1504s0014, Cagra.7286s0002, Cagra.0050s0015, Cagra.9490s0018,
Cagra.0248s0125, Cagra.1508s0174, Cagra.6745s0008, Cagra.1671s0066, Cagra.16178s0002, Cagra.0083s0002, Cagra.1508s0140, Cagra.0216s0004, Cagra.4440s0007, Cagra.1961s0061, Cagra.4395s0222, Cagra.3364s0021, Cagra.0716s0008, Cagra.0824s0123, Cagra.0448s0005, Cagra.0824s0045, Cagra.18315s0006, Cagra.10745s0005, Cagra.0566s0004, Cagra.0448s0006, Cagra.0578s0017, Cagra.0824s0044, Cagra.2654s0009, Cagra.1189s0027, Cagra.2171s0014,
Cagra.2197s0004, Cagra.15036s0012, Cagra.0334s0004, Cagra.2515s0047, Cagra.2236s0009, Cagra.2007s0054, Cagra.2636s0018, Cagra.0334s0009, Cagra.0570s0006, Cagra.1671s0087, Cagra.1365s0073, Cagra.2197s0034, Cagra.0596s0053, Cagra.0450s0029, Cagra.3527s0029, Cagra.5013s0005, Cagra.0834s0057, Cagra.18132s0001, Cagra.0562s0043, Cagra.3126s0013, Cagra.3373s0050, Cagra.3501s0163, Cagra.4538s0006, Cagra.4395s0120, Cagra.2240s0001,
Cagra.2098s0053, Cagra.0897s0015, Cagra.20869s0008, Cagra.3782s0024, Cagra.9128s0004, Cagra.1995s0012, Cagra.4909s0043, Cagra.3166s0042, Cagra.22718s0003, Cagra.1383s0013, Cagra.0210s0005, Cagra.0026s0013, Cagra.0050s0108, Cagra.8024s0003, Cagra.1194s0045, Cagra.8551s0002, Cagra.1022s0003, Cagra.0096s0022, Cagra.4003s0036, Cagra.4395s0018, Cagra.2374s0005, Cagra.4456s0004, Cagra.8164s0009, Cagra.1889s0013, Cagra.2257s0003,
Cagra.6160s0033, Cagra.1957s0010, Cagra.0096s0016, Cagra.4491s0002, Cagra.1043s0002, Cagra.0753s0027, Cagra.0917s0069, Cagra.6845s0065, Cagra.2625s0023, Cagra.0218s0003, Cagra.1659s0006, Cagra.1889s0019, Cagra.1078s0017, Cagra.1850s0016, Cagra.1742s0009, Cagra.0026s0001, Cagra.0202s0036, Cagra.2098s0029, Cagra.0003s0005, Cagra.0277s0027, Cagra.2622s0001, Cagra.1365s0011, Cagra.0342s0054, Cagra.0202s0037, Cagra.1232s0004,
Cagra.2306s0025, Cagra.5414s0022, Cagra.0053s0008, Cagra.0007s0070, Cagra.2098s0049, Cagra.0114s0044, Cagra.2236s0006, Cagra.1961s0021, Cagra.0878s0014, Cagra.9801s0010, Cagra.1317s0074, Cagra.14503s0006, Cagra.7254s0003, Cagra.1013s0006, Cagra.2350s0102, Cagra.1561s0003, Cagra.3696s0010, Cagra.1062s0033, Cagra.0605s0043, Cagra.1961s0001, Cagra.18121s0006, Cagra.0134s0001, Cagra.1968s0105, Cagra.1642s0104, Cagra.1725s0054,
Cagra.5494s0005, Cagra.4273s0011, Cagra.1597s0003, Cagra.1255s0005, Cagra.0925s0072, Cagra.0812s0025, Cagra.1671s0242, Cagra.1597s0016, Cagra.1981s0026, Cagra.0090s0027, Cagra.0753s0026, Cagra.8632s0014, Cagra.3527s0012, Cagra.3343s0005, Cagra.1399s0004, Cagra.0609s0005, Cagra.0450s0035, Cagra.14813s0005, Cagra.2093s0006, Cagra.4003s0028, Cagra.0568s0134, Cagra.0618s0006, Cagra.1659s0007, Cagra.15487s0003, Cagra.2315s0010,
Cagra.4396s0069, Cagra.2117s0065, Cagra.21096s0002, Cagra.0418s0007, Cagra.0050s0125, Cagra.2675s0009, Cagra.0456s0004, Cagra.3262s0024, Cagra.1671s0282, Cagra.2374s0058, Cagra.1642s0054, Cagra.0026s0079, Cagra.15822s0014, Cagra.1671s0251, Cagra.0605s0044, Cagra.3181s0022, Cagra.0007s0005, Cagra.3501s0158, Cagra.22847s0002, Cagra.4909s0004, Cagra.0228s0029, Cagra.2236s0005, Cagra.23502s0005, Cagra.2098s0054, Cagra.0917s0024,
Cagra.2240s0002, Cagra.8641s0002, Cagra.1777s0002, Cagra.0083s0003, Cagra.1361s0008, Cagra.15018s0003, Cagra.1062s0049, Cagra.0216s0009, Cagra.5414s0030, Cagra.2238s0090, Cagra.2515s0019, Cagra.1043s0042, Cagra.0483s0034, Cagra.2281s0017, Cagra.1671s0252, Cagra.4190s0003, Cagra.3807s0057, Cagra.1150s0025, Cagra.1209s0016, Cagra.3527s0013, Cagra.1986s0005, Cagra.1194s0050, Cagra.0834s0058, Cagra.2240s0037, Cagra.4909s0047,
Cagra.2767s0003, Cagra.0003s0038, Cagra.3474s0002, Cagra.1619s0008, Cagra.0053s0007, Cagra.2098s0050, Cagra.2494s0014, Cagra.0799s0021, Cagra.1744s0020, Cagra.0147s0073, Cagra.1361s0054, Cagra.0891s0055, Cagra.0612s0087, Cagra.0701s0012, Cagra.0327s0003, Cagra.0228s0010, Cagra.1742s0031, Cagra.2925s0035, Cagra.1085s0045, Cagra.8586s0006, Cagra.1671s0387, Cagra.2637s0004, Cagra.0846s0012, Cagra.1398s0029, Cagra.1013s0005,
Cagra.20893s0007, Cagra.1225s0025, Cagra.0007s0071, Cagra.4553s0033, Cagra.7662s0001, Cagra.0887s0010, Cagra.3924s0002, Cagra.1822s0022, Cagra.9536s0003, Cagra.3356s0004, Cagra.0239s0026, Cagra.1365s0098, Cagra.1365s0010, Cagra.3706s0004, Cagra.3467s0017, Cagra.2519s0018, Cagra.12978s0004, Cagra.0897s0028, Cagra.0007s0001
